Glutathione biosynthesis in Tenebrionibacter intestinalis

Class: Sulfur metabolism. Proteins placed by automatic annotation (unreviewed entries).

Sub-pathway: glutathione from L-cysteine and L-glutamate
Step 1 of 2: glutamate--cysteine ligase (EC 6.3.2.2). Genes: gshA (JJB97_10735, A0A8K0V2G1)
  L-cysteine + L-glutamate + ATP = gamma-L-glutamyl-L-cysteine + ADP + phosphate + H(+) [RHEA:13285]
Step 2 of 2: glutathione synthase (EC 6.3.2.3). Genes: gshB (JJB97_12545, A0A8K0V294)
  gamma-L-glutamyl-L-cysteine + glycine + ATP = glutathione + ADP + phosphate + H(+) [RHEA:13557]
